L-histidine degradation into L-glutamate in Streptomyces bingchenggensis BCW-1

Class: Amino-acid degradation. Proteins placed by automatic annotation (unreviewed entries).

Sub-pathway: N-formimidoyl-L-glutamate from L-histidine
Step 1 of 3: histidine ammonia-lyase (EC 4.3.1.3). Genes: hutH (SBI_04594, D7BXE1)
  L-histidine = trans-urocanate + NH4(+) [RHEA:21232]
Step 2 of 3: urocanate hydratase (EC 4.2.1.49). Genes: hutU (SBI_04535, D7BX82)
  4-imidazolone-5-propanoate = trans-urocanate + H2O [RHEA:13101]
Step 3 of 3: imidazolonepropionase (EC 3.5.2.7). Genes: hutI (SBI_04532, D7BX79)
  4-imidazolone-5-propanoate + H2O = N-formimidoyl-L-glutamate [RHEA:23660]
